A KEGG organism pathway
Organism: Peterkaempfera podocarpi (Prokaryotes > Bacteria > Actinomycetota > Peterkaempfera)
The steps and any description are KEGG's general ones. This genome's genes are matched to them by orthology.
Only part of this genome's gene assignments is listed here.

Reactions:
* (R)-2-Methylmalate <=> 2-Methylmaleate. (R)-2-Methylmalate <=> 2-Methylmaleate + H2O (R03896, EC 4.2.1.35). Catalysed by 3-isopropylmalate/(R)-2-methylmalate dehydratase large subunit: leuC (AB0761_13680); 3-isopropylmalate/(R)-2-methylmalate dehydratase small subunit: leuD (AB0761_13675).
* 2-Methylmaleate <=> D-erythro-3-Methylmalate. 2-Methylmaleate + H2O <=> D-erythro-3-Methylmalate (R03898, EC 4.2.1.35). Catalysed by 3-isopropylmalate/(R)-2-methylmalate dehydratase large subunit: leuC; 3-isopropylmalate/(R)-2-methylmalate dehydratase small subunit: leuD.
* Pyruvate => (S)-2-Acetolactate. (S)-2-Acetolactate + CO2 <=> 2 Pyruvate (R00226, EC 2.2.1.6). Catalysed by acetolactate synthase I/II/III large subunit: AB0761_13815; acetolactate synthase I/III small subunit: ilvN (AB0761_13810).
* Itaconate <=> Itaconyl-CoA. ATP + Itaconate + CoA <=> ADP + Orthophosphate + Itaconyl-CoA (R02404, EC 6.2.1.5). Catalysed by succinyl-CoA synthetase alpha subunit: sucD (AB0761_22585); succinyl-CoA synthetase beta subunit: sucC (AB0761_22580).
* Itaconyl-CoA <=> Itaconate. Succinyl-CoA + Itaconate <=> Succinate + Itaconyl-CoA (R02407, EC 2.8.3.-). Catalysed by itaconate CoA-transferase: AB0761_30390.
* (S)-2-Methylmalate <=> (3S)-Citramalyl-CoA. Succinyl-CoA + (S)-2-Methylmalate <=> Succinate + (3S)-Citramalyl-CoA (R03154, EC 2.8.3.22). Catalysed by itaconate CoA-transferase: AB0761_30390.

Name of this pathway: C5-Branched dibasic acid metabolism - Peterkaempfera podocarpi
KEGG pathway ppod00660
Class: Metabolism > Carbohydrate metabolism
